Organism: Maribius THAF1, genome GCF_009363795.1 (Alphaproteobacteria); 12 of 16 orthologous groups of one pathway present.

- RsmA, 16S rRNA A1518 and A1519 N6-dimethyltransferase RsmA/KsgA/DIM1 (COG0030; EC 2.1.1.182): FIU81_RS10400 (WP_124111606.1, 280 aa)
- RsmB, 16S rRNA C967 or C1407 C5-methylase, RsmB/RsmF family (COG0144; EC 2.1.1.176): FIU81_RS07765 (WP_124113049.1, 387 aa), FIU81_RS14115 (WP_124110775.1, 418 aa)
- RsmC, 16S rRNA G1207 or 23S rRNA G1835 methylase RsmC/RlmG (COG2813; EC 2.1.1.172;EC 2.1.1.174): FIU81_RS02680 (WP_254695979.1, 297 aa)
- RsmD, 16S rRNA G966 N2-methylase RsmD (COG0742; EC 2.1.1.171): FIU81_RS00045 (WP_124110043.1, 185 aa)
- RsmE, 16S rRNA U1498 N3-methylase RsmE (COG1385; EC 2.1.1.193): FIU81_RS00460 (WP_124109968.1, 244 aa)
- RsmG, 16S rRNA G527 N7-methylase RsmG (COG0357; EC 2.1.1.170): FIU81_RS15520 (WP_216644260.1, 170 aa)
- RmsH, 16S rRNA C1402 N4-methylase RsmH (COG0275; EC 2.1.1.199): FIU81_RS11165 (WP_124112107.1, 327 aa)
- RsmI, 16S rRNA C1402 (ribose-2'-O) methylase RsmI (COG0313; EC 2.1.1.198): FIU81_RS04240 (WP_254695992.1, 284 aa)
- RimM, 16S rRNA maturation factor RimM (COG0806): FIU81_RS03770 (WP_124111952.1, 168 aa)
- RsuA, 16S rRNA U516 or 23S rRNA U2605 pseudouridylate synthase RsuA (COG1187; EC 5.4.99.19): FIU81_RS02180 (WP_254695971.1, 174 aa), FIU81_RS11235 (WP_124112117.1, 283 aa)
- YbeY, 16S rRNA maturation RNase YbeY (COG0319): FIU81_RS12055 (WP_124111241.1, 160 aa)
- RlmE, 16S rRNA U1369 methylase RlmE/FtsJ (COG0293): FIU81_RS09000 (WP_124111858.1, 233 aa)
Not found in this genome: IMP4 (COG2136), Nop10 (COG2260), Tsr3 (COG2042), GAR1 (COG3277)

Pathway or system: 16S rRNA modification.
